Secondary bile acid biosynthesis - Lactiplantibacillus argentoratensis
KEGG pathway larg00121
Organism: Lactiplantibacillus argentoratensis (Prokaryotes > Bacteria > Bacilli > Lactiplantibacillus)
Projected from a reference pathway through KEGG orthologs, so not all of it need apply to this organism.
Class: Metabolism > Lipid metabolism

The secondary bile acids are derived from the primary bile acids by the enzymatic action of intestinal bacteria through the process of deconjugation and dehydroxylation. The secondary bile acids in humans include deoxycholic acid and lithocholic acid, formed from the 7alpha-dehydroxylation of cholic acid and chenodeoxycholic acid, respectively.

Genes:
* LPA65_15095: linear amide C-N hydrolase [K01442; EC 3.5.1.24]
